Organism: Vespula vulgaris. Proteins placed by automatic annotation (unreviewed entries).

Sub-pathway: phosphatidylethanolamine from CDP-diacylglycerol
Step 2 of 2: phosphatidylserine decarboxylase (EC 4.1.1.65). Genes: HZH66_003647 (A0A834KFC8)
  a 1,2-diacyl-sn-glycero-3-phospho-L-serine + H(+) = a 1,2-diacyl-sn-glycero-3-phosphoethanolamine + CO2 [RHEA:20828]

Not placed at a step:
Other members. Genes: HZH66_008159 (A0A834N413)

Pathway: phosphatidylethanolamine biosynthesis (phospholipid metabolism) in Vespula vulgaris.
